CTP biosynthesis via salvage pathway in Halorubrum hochstenium ATCC 700873

Class: Pyrimidine metabolism. Proteins placed by automatic annotation (unreviewed entries).

Sub-pathway: CTP from cytidine
Step 1 of 3: uridine/cytidine kinase (EC 2.7.1.48). Genes: udk (C467_12459, M0F3P0)
  cytidine + ATP = CMP + ADP + H(+) [RHEA:24674]
  uridine + ATP = UMP + ADP + H(+) [RHEA:16825]
